Organism: Salisediminibacterium beveridgei. Proteins placed by automatic annotation (unreviewed entries).

Sub-pathway: CTP from cytidine
Step 1 of 3: uridine/cytidine kinase (EC 2.7.1.48). Genes: udk (BBEV_1143, A0A1D7QU25)
  uridine + ATP = UMP + ADP + H(+) [RHEA:16825]
  cytidine + ATP = CMP + ADP + H(+) [RHEA:24674]

Pathway: CTP biosynthesis via salvage pathway (pyrimidine metabolism) in Salisediminibacterium beveridgei.
